A KEGG organism pathway
Organism: Budorcas taxicolor (takin) (Eukaryotes > Animals > Mammals > Artiodactyla)
Derived from the reference map by orthology, which does not show that the pathway is active here.

[Interactions and regulation (reference wiring, genes placed by orthology)]
Key: -> activation, -| inhibition, => induced expression, =| repressed expression, --- binding, -+- dissociation, ..> indirect effect, -/- lost interaction, ... state change.
TRHR/128058107 [TRHR]/128063423 [TRHR] -> GNAQ group (GNAQ, GNA11, GNA14, GNA15, GNB1, GNB2, GNB3, GNB4, GNB5, GNG3, GNG4, 128046927 [GNGT1])
GNAQ group -> PLCB2 group (PLCB2, PLCB1, PLCB4, PLCB3)
NPPA -> NPR1; NPR3
NPR1 -> 3',5'-Cyclic GMP
3',5'-Cyclic GMP -> PRKG1/PRKG2
NPR3 -> GNAI3 group (GNAI3, GNAI1, GNAI2, GNAO1, GNB1, GNB2, GNB3, GNB4, GNB5, GNG3, GNG4, 128046927 [GNGT1])
GNAI3 group -| ADCY1 group (ADCY1, ADCY2, ADCY3, ADCY4, ADCY5, ADCY6, ADCY7, ADCY8, ADCY9)
ADCY1 group -> 3',5'-Cyclic AMP
3',5'-Cyclic AMP -> PRKACB/PRKACA
Urodilatin -> NPR3; NPR1
GHRH -> GHRHR
GHRHR -> GNAS group (GNAS, GNB1, GNB2, GNB3, GNB4, GNB5, GNG3, GNG4, 128058829 [GNAS], 128046927 [GNGT1])
GNAS group -> ADCY1 group
SST -> SSTR1 group (SSTR1, SSTR2, SSTR3, SSTR5)
SSTR1 group -> GNAI3 group
GNRH1 -> GNRHR
GNRHR -> GNAQ group; GNAS group
CRH group (CRH, UCN, UCN2, UCN3) -> CRHR1/CRHR2
CRHR1/CRHR2 -> GNAQ group; GNAI3 group; GNAS group
NPPB -> NPR1; NPR3
NPPC -> NPR2; NPR3
NPR2 -> 3',5'-Cyclic GMP
L-Noradrenaline/L-Adrenaline -> ADRA1A/ADRA1B/ADRA1D; ADRA2A/ADRA2B/ADRA2C; ADRB1/ADRB2/ADRB3
ADRB1/ADRB2/ADRB3 -> GNAS group; GNAI3 group
ADRA2A/ADRA2B/ADRA2C -> GNAI3 group
ADRA1A/ADRA1B/ADRA1D -> GNAQ group
HCRT -> HCRTR1/HCRTR2
HCRTR1/HCRTR2 -> GNAQ group; GNAS group
PRLH -> PRLHR
PRLHR -> GNAQ group; GNAI3 group
AGT -> AGTR1; AGTR2
AGTR2 -> GNAI3 group
GNAI3 group -> NOS1
AGTR1 -> GNAQ group
HAMP -| SLC40A1
Dopamine -> DRD1/DRD5; DRD2/DRD3/DRD4; the complex of DRD1 + DRD2
DRD2/DRD3/DRD4 -> GNAI3 group
DRD1/DRD5 -> GNAS group
DRD1 -> GNAQ group
DRD1 --- DRD2
PMCH -> MCHR1/MCHR2
MCHR1/MCHR2 -> GNAQ group; GNAI3 group
OXT -> OXTR
OXTR -> GNAQ group
AVP -> AVPR1A/AVPR1B; AVPR2
AVPR2 -> GNAQ group
AVPR1A/AVPR1B -> GNAS group
IGF1/IGF2 -> IGF1R
IGF1R -> IRS1 group (IRS1, IRS2, IRS4, 128043668 [IRS3])
IRS1 group -> PIK3CB group (PIK3CB, PIK3CD, PIK3CA, PIK3R3, PIK3R2, PIK3R1)
INS -> INSR
INSR -> IRS1 group
GCG -> GCGR
GCGR -> GNAS group; GNAQ group
PDYN -> OPRD1 group (OPRD1, OPRK1, OPRM1, OPRL1)
OPRD1 group -> GNAQ group; GNAI3 group
TSHB/CGA -> TSHR
TSHR -> GNAS group; GNAQ group
GH1 -> GHR
GHR -> JAK2
JAK2 -> STAT5B/128065012 [STAT5A]
beta-Endorphin -> OPRD1 group
IAPP -> CALCR/RAMP2/RAMP3
CALCR/RAMP2/RAMP3 -> GNAS group
EPO -> EPOR
EPOR -> JAK2
GHRL -> GHSR
GHSR -> GNAS group; GNAQ group
FSHB/CGA -> FSHR
FSHR -> GNAS group
3',5'-Cyclic AMP -> RAPGEF3/RAPGEF4
LHB/CGA -> LHCGR
LHCGR -> GNAS group; GNAQ group
alpha-Melanotropin/beta-Melanotropin/gamma-Melanotropin -> MC2R/MC3R/MC4R
MC2R/MC3R/MC4R -> GNAS group; GNAI3 group; GNAQ group
Corticotropin -> MC2R/MC3R/MC4R
GAST -> CCKBR
CCKBR -> GNAQ group; GNA12 group (GNA12, GNA13, GNB1, GNB2, GNB3, GNB4, GNB5, GNG3, GNG4, 128046927 [GNGT1])
GNA12 group -> RHOA
GUCA2A/GUCA2B -> GUCY2C
GUCY2C -> 3',5'-Cyclic GMP
CCK -> CCKAR/CCKBR
CCKAR/CCKBR -> GNAQ group; GNA12 group
GIP -> GIPR
GIPR -> GNAS group
128055157 [PRL] group (128055157 [PRL], 128055513 [PRL], 128056068 [PRL], 128056134 [PRL], 128056189 [PRL], 128056261 [PRL], 128056286 [PRL], 128056321 [PRL], 128056535 [PRL]) -> PRLR
PRLR -> JAK2
JAK2 -> STAT3/STAT5B/128065012 [STAT5A]
Triiodothyronine -> THRA/THRB
VIP -> VIPR1/VIPR2
VIPR1/VIPR2 -> GNAS group; GNAI3 group; GNAQ group
Glucagon-like peptide 1 -> GLP1R
GLP1R -> GNAS group; GNAQ group
128060800 [CALC]/128060867 [CALC] -> CALCR
CALCR -> GNAS group; GNAI3 group; GNAQ group
Triiodothyronine -> ITGAV/ITGB3
ITGAV/ITGB3 -> PLCB2 group; SRC
Thyroxine -> ITGAV/ITGB3
Calcitonin gene-related peptide 1/Calcitonin gene-related peptide 2 -> CALCR
MLN -> MLNR
AMH -> AMHR2
AMHR2 -> SMAD1/SMAD5/SMAD9
AMHR2 --- ACVR1/BMPR1A/BMPR1B
SMAD1/SMAD5/SMAD9 -> SMAD4
Estradiol-17beta -> ESR1/ESR2; GPER1
GPER1 -> GNAS group
ESR1/ESR2 -> SRC
SRC -> PIK3CB group
PTH -> PTH1R
PTH1R -> GNAQ group; GNAS group
PTHLH -> PTH1R
ADIPOQ -> ADIPOR2/ADIPOR1
ADIPOR2/ADIPOR1 -> APPL1
APPL1 -> STK11
LEP -> LEPR
LEPR -> JAK2
THPO -> MPL
MPL -> JAK2

[Genes]
PIK3CB (128045803): phosphatidylinositol 4,5-bisphosphate 3-kinase catalytic subunit beta isoform [K00922; EC 2.7.1.153]
PIK3CD (128061813): phosphatidylinositol 4,5-bisphosphate 3-kinase catalytic subunit delta isoform isoform X1 [K00922; EC 2.7.1.153]
PIK3CA (128068699): phosphatidylinositol 4,5-bisphosphate 3-kinase catalytic subunit alpha isoform [K00922; EC 2.7.1.153]
DIO1 (128045481): type I iodothyronine deiodinase [K01562; EC 1.21.99.4]
PIK3R3 (128044474): phosphatidylinositol 3-kinase regulatory subunit gamma [K02649]
PIK3R2 (128050540): phosphatidylinositol 3-kinase regulatory subunit beta [K02649]
PIK3R1 (128066235): phosphatidylinositol 3-kinase regulatory subunit alpha [K02649]
ADRA1A (128052693): alpha-1A adrenergic receptor [K04135]
ADRA1B (128051297): alpha-1B adrenergic receptor [K04136]
ADRA1D (128058642): alpha-1D adrenergic receptor [K04137]
ADRA2A (128067995): alpha-2A adrenergic receptor [K04138]
ADRA2B (128055786): alpha-2B adrenergic receptor [K04139]
ADRA2C (128049843): alpha-2C adrenergic receptor [K04140]
ADRB1 (128067997): beta-1 adrenergic receptor [K04141]
ADRB2 (128050904): beta-2 adrenergic receptor [K04142]
ADRB3 (128068312): beta-3 adrenergic receptor [K04143]
DRD1 (128054518): D(1A) dopamine receptor [K04144]
DRD2 (128060490): D(2) dopamine receptor [K04145]
DRD3 (128054403): dopamine receptor D3 [K04146]
DRD4 (128069248): dopamine receptor D4 [K04147]
AGTR1 (128048751): type-1 angiotensin II receptor [K04166]
AGTR2 (128070433): type-2 angiotensin II receptor [K04167]
CCKAR (128049842): cholecystokinin receptor type A [K04194]
CCKBR (128060873): gastrin/cholecystokinin type B receptor [K04195]
MC2R (128067568): adrenocorticotropic hormone receptor [K04200]
MC3R (128058717): melanocortin 3 receptor [K04201]
MC4R (128067528): melanocortin 4 receptor [K04202]
OPRD1 (128070936): delta-type opioid receptor [K04213]
OPRK1 (128059351): kappa-type opioid receptor [K04214]
OPRM1 (128053595): mu-type opioid receptor [K04215]
OPRL1 (128058396): nociceptin receptor [K04216]
SSTR1 (128066943): somatostatin receptor type 1 [K04217]
SSTR2 (128065401): somatostatin receptor type 2 [K04218]
SSTR3 (128048753): somatostatin receptor type 3 [K04219]
SSTR5 (128043489): somatostatin receptor type 5 [K04221]
AVPR1A (128048640): vasopressin V1a receptor [K04226]
AVPR1B (128061700): vasopressin V1b receptor [K04227]
AVPR2 (128070527): arginine vasopressin receptor 2 [K04228]
OXTR (128053518): oxytocin receptor [K04229]
HCRTR1 (128043244): hypocretin (orexin) receptor 1 [K04238]
HCRTR2 (128056602): hypocretin (orexin) receptor 2 [K04239]
GPER1 (128069754): G-protein coupled estrogen receptor 1 [K04246]
FSHR (128056390): follicle-stimulating hormone receptor [K04247]
LHCGR (128056500): lutropin-choriogonadotropic hormone receptor [K04248]
TSHR (128054418): thyrotropin receptor [K04249]
GNRHR (128049962): gonadotropin-releasing hormone receptor [K04280]
128058107: thyrotropin-releasing hormone receptor [K04282]
TRHR (128059603): thyrotropin-releasing hormone receptor [K04282]
128063423: thyrotropin-releasing hormone receptor [K04282]
GHSR (128056061): growth hormone secretagogue receptor type 1 [K04284]
PRLHR (128068034): prolactin releasing hormone receptor [K04314]
MCHR1 (128048303): melanin-concentrating hormone receptor 1 [K04320]
PRKACB (128044465): cAMP-dependent protein kinase catalytic subunit beta [K04345; EC 2.7.11.11]
PRKACA (128050339): cAMP-dependent protein kinase catalytic subunit alpha [K04345; EC 2.7.11.11]
GNA12 (128064366): guanine nucleotide-binding protein subunit alpha-12 [K04346]
RAPGEF4 (128043585): rap guanine nucleotide exchange factor 4 [K04351]
JAK2 (128052316): tyrosine-protein kinase JAK2 [K04447; EC 2.7.10.2]
SMAD4 (128067298): mothers against decapentaplegic homolog 4 [K04501]
RHOA (128044567): transforming protein RhoA [K04513]
INS (128069208): insulin [K04526]
INSR (128050313): insulin receptor isoform X1 [K04527; EC 2.7.10.1]
GNAO1 (128062941): guanine nucleotide-binding protein G(o) subunit alpha [K04534]
GNB1 (128061341): guanine nucleotide-binding protein G(I)/G(S)/G(T) subunit beta-1 [K04536]
GNB2 (128068195): guanine nucleotide-binding protein G(I)/G(S)/G(T) subunit beta-2 [K04537]
GNB4 (128050433): guanine nucleotide-binding protein subunit beta-4 [K04538]
GNB5 (128054091): guanine nucleotide-binding protein subunit beta-5 [K04539]
GNG3 (128068668): guanine nucleotide-binding protein G(I)/G(S)/G(O) subunit gamma-3 [K04540]
GNG4 (128048580): guanine nucleotide-binding protein G(I)/G(S)/G(O) subunit gamma-4 [K04541]
128046927: guanine nucleotide-binding protein G(T) subunit gamma-T1 [K04548]
CALCR (128046460): calcitonin receptor [K04576]
CRHR1 (128065457): corticotropin-releasing factor receptor 1 [K04578]
CRHR2 (128046379): corticotropin-releasing factor receptor 2 [K04579]
GIPR (128063733): gastric inhibitory polypeptide receptor [K04580]
GLP1R (128056361): glucagon-like peptide 1 receptor [K04581]
GCGR (128064925): glucagon receptor [K04583]
GHRHR (128046820): growth hormone-releasing hormone receptor [K04584]
PTH1R (128048023): parathyroid hormone receptor 1 [K04585]
VIPR1 (128050292): vasoactive intestinal peptide receptor 1 [K04589]
VIPR2 (128046579): vasoactive intestinal polypeptide receptor 2 [K04590]
GNAI3 (128044413): guanine nucleotide-binding protein G(i) subunit alpha-3 [K04630]
GNAI1 (128046449): guanine nucleotide-binding protein G(i) subunit alpha-1 [K04630]
GNAI2 (128057155): guanine nucleotide-binding protein G(i) subunit alpha-2 [K04630]
GNAS (128058250): guanine nucleotide-binding protein G(s) subunit alpha isoforms XLas [K04632]
128058829: guanine nucleotide-binding protein G(s) subunit alpha [K04632]
GNAQ (128052307): guanine nucleotide-binding protein G(q) subunit alpha [K04634]
GNA11 (128050674): guanine nucleotide-binding protein subunit alpha-11 [K04635]
GNA14 (128052310): guanine nucleotide-binding protein subunit alpha-14 [K04636]
GNA15 (128051393): guanine nucleotide-binding protein subunit alpha-15 [K04637]
GNA13 (128064617): guanine nucleotide-binding protein subunit alpha-13 [K04639]
AMH (128051626): muellerian-inhibiting factor [K04665]
AMHR2 (128048714): anti-Muellerian hormone type-2 receptor [K04672; EC 2.7.11.30]
BMPR1A (128047255): bone morphogenetic protein receptor type-1A [K04673; EC 2.7.11.30]
ACVR1 (128043843): activin receptor type-1 [K04675; EC 2.7.11.30]
SMAD1 (128062080): mothers against decapentaplegic homolog 1 [K04676]
STAT3 (128065049): signal transducer and activator of transcription 3 isoform X1 [K04692]
MCHR2 (128053138): melanin-concentrating hormone receptor 2 [K05054]
LEPR (128045230): leptin receptor [K05062]
EPOR (128051628): erythropoietin receptor [K05079]
GHR (128065987): growth hormone receptor isoform X1 [K05080]
PRLR (128066145): prolactin receptor [K05081]
MPL (128045373): thrombopoietin receptor [K05082]
IGF1R (128066571): insulin-like growth factor 1 receptor [K05087; EC 2.7.10.1]
CCK (128055774): cholecystokinin [K05226]
POMC (128056566): pro-opiomelanocortin [K05228]
PMCH (128049030): pro-melanin-concentrating hormone [K05229]
SST (128056109): somatostatin [K05237]
AVP (128058690): arginine vasopressin [K05242]
OXT (128058687): oxytocin-neurophysin 1 [K05243]
HCRT (128065603): hypocretin (orexin) neuropeptide [K05246]
FSHB (128060511): follitropin subunit beta [K05250]
TSHB (128045676): thyrotropin subunit beta [K05251]
GNRH1 (128052852): gonadotropin-releasing hormone [K05252]
GHRL (128054531): appetite-regulating hormone [K05254]
CRH (128059599): corticoliberin [K05256]
UCN2 (128057203): urocortin 2/3 [K05257]
UCN3 (128058868): urocortin 2/3 [K05257]
GIP (128065432): gastric inhibitory polypeptide [K05258]
GCG (128043800): pro-glucagon [K05259]
GHRH (128058848): somatoliberin [K05260]
PTH (128060983): parathyroid hormone [K05261]
VIP (128053520): VIP peptides [K05264]
MLN (128055631): motilin [K05265]
MLNR (128057855): motilin receptor [K05266]
PRLH (128045759): prolactin-releasing peptide [K05269]
LEP (128046617): leptin [K05424]
EPO (128043795): erythropoietin [K05437]
GH1 (128065055): somatotropin [K05438]
128055157: chorionic somatomammotropin hormone [K05439]
128055513: chorionic somatomammotropin hormone 2-like [K05439]
128056068: LOW QUALITY PROTEIN: chorionic somatomammotropin hormone 2-like [K05439]
128056134: LOW QUALITY PROTEIN: placental prolactin-related protein 1-like [K05439]
128056189: chorionic somatomammotropin hormone 2-like [K05439]
128056261: placental prolactin-related protein 1-like [K05439]
128056286: placental prolactin-related protein 4-like [K05439]
128056321: placental prolactin-related protein 3-like [K05439]
128056535: prolactin [K05439]
IGF1 (128048032): insulin-like growth factor I [K05459]
THRA (128065060): thyroid hormone receptor alpha [K05547]
SRC (128058174): proto-oncogene tyrosine-protein kinase Src [K05704; EC 2.7.10.2]
DRD5 (128049943): D(1B) dopamine receptor [K05840]
PLCB2 (128054050): 1-phosphatidylinositol 4,5-bisphosphate phosphodiesterase beta-2 [K05858; EC 3.1.4.11]
PLCB1 (128058011): 1-phosphatidylinositol 4,5-bisphosphate phosphodiesterase beta-1 [K05858; EC 3.1.4.11]
PLCB4 (128058303): 1-phosphatidylinositol 4,5-bisphosphate phosphodiesterase beta-4 [K05858; EC 3.1.4.11]
PLCB3 (128068545): 1-phosphatidylinositol 4,5-bisphosphate phosphodiesterase beta-3 [K05858; EC 3.1.4.11]
ITGAV (128061467): integrin alpha-V [K06487]
ITGB3 (128064875): integrin beta-3 [K06493]
THPO (128050927): thrombopoietin isoform X1 [K06854]
IRS2 (128057660): LOW QUALITY PROTEIN: insulin receptor substrate 2 [K07187]
ADIPOQ (128056100): adiponectin [K07296]
ADIPOR2 (128047346): adiponectin receptor protein 2 [K07297]
ADIPOR1 (128061187): adiponectin receptor protein 1 [K07297]
STK11 (128050902): serine/threonine-protein kinase STK11 isoform X1 [K07298; EC 2.7.11.1]
PRKG1 (128068042): cGMP-dependent protein kinase 1 [K07376; EC 2.7.11.12]
GNB3 (128047979): guanine nucleotide-binding protein G(I)/G(S)/G(T) subunit beta-3 [K07825]
RAPGEF3 (128049033): rap guanine nucleotide exchange factor 3 [K08014]
IAPP (128049039): islet amyloid polypeptide [K08039]
ADCY1 (128046764): adenylate cyclase type 1 [K08041; EC 4.6.1.1]
ADCY2 (128066123): adenylate cyclase type 2 [K08042; EC 4.6.1.1]
ADCY3 (128056879): adenylate cyclase type 3 [K08043; EC 4.6.1.1]
ADCY4 (128053854): adenylate cyclase type 4 isoform X1 [K08044; EC 4.6.1.1]
ADCY5 (128067499): adenylate cyclase type 5 [K08045; EC 4.6.1.1]
ADCY6 (128047362): adenylate cyclase type 6 isoform X1 [K08046; EC 4.6.1.1]
ADCY7 (128063240): adenylate cyclase type 7 [K08047; EC 4.6.1.1]
ADCY8 (128059256): adenylate cyclase type 8 [K08048; EC 4.6.1.1]
ADCY9 (128043555): adenylate cyclase type 9 [K08049; EC 4.6.1.1]
SLC16A10 (128053273): MFS transporter, MCT family, solute carrier family 16 (monocarboxylic acid transporters), member 10 [K08187]
SLC16A2 (128070187): MFS transporter, MCT family, solute carrier family 16 (monocarboxylic acid transporters), member 2 [K08231]
THRB (128068341): thyroid hormone receptor beta [K08362]
RAMP2 (128065191): receptor activity modifying protein 2 [K08448]
RAMP3 (128046748): receptor activity modifying protein 3 [K08449]
LHB (128063719): lutropin subunit beta [K08521]
CGA (128053493): glycoprotein hormones alpha chain [K08522]
ESR1 (128053203): estrogen receptor isoform X1 [K08550]
ESR2 (128054294): estrogen receptor beta [K08551]
APPL1 (128051748): DCC-interacting protein 13-alpha [K08733]
SLCO1C1 (128048408): solute carrier organic anion transporter family, member 1C [K08747]
AGT (128048317): angiotensinogen [K09821]
128065012: signal transducer and activator of transcription 5A [K11223]
STAT5B (128064838): signal transducer and activator of transcription 5B isoform X1 [K11224]
GUCY2C (128048467): guanylyl cyclase C [K12320; EC 4.6.1.2]
NPR1 (128044424): atrial natriuretic peptide receptor 1 [K12323; EC 4.6.1.2]
NPR2 (128052824): atrial natriuretic peptide receptor 2 isoform X1 [K12324; EC 4.6.1.2]
NPR3 (128066096): atrial natriuretic peptide clearance receptor [K12325]
128060800: calcitonin receptor-stimulating peptide 1 [K12332]
128060867: LOW QUALITY PROTEIN: calcitonin receptor-stimulating peptide 2-like [K12332]
NPPA (128061259): natriuretic peptides A [K12334]
NPPB (128061258): natriuretic peptides B [K12335]
NPPC (128043783): C-type natriuretic peptide [K12336]
NOS1 (128062518): nitric oxide synthase, brain [K13240; EC 1.14.13.39]
BMPR1B (128050065): bone morphogenetic protein receptor type-1B [K13578; EC 2.7.11.30]
GAST (128065615): gastrin [K13768]
IGF2 (128068647): insulin-like growth factor II [K13769]
SLC40A1 (128065519): solute carrier family 40 (iron-regulated transporter), member 1 [K14685]
HEPHL1 (128068865): ferroxidase HEPHL1 [K14735; EC 1.16.3.1]
HEPH (128069975): hephaestin [K14735; EC 1.16.3.1]
PDYN (128058844): proenkephalin B (prodynorphin) [K15840]
IRS1 (128069000): insulin receptor substrate 1 [K16172]
SMAD5 (128050940): mothers against decapentaplegic homolog 5 [K16790]
SMAD9 (128057699): mothers against decapentaplegic homolog 9 [K16791]
128043668: insulin receptor substrate 3 [K17445]
IRS4 (128070573): insulin receptor substrate 4 [K17446]
DIO2 (128054567): type II iodothyronine deiodinase [K17904; EC 1.21.99.4]
PRKG2 (128049712): cGMP-dependent protein kinase 2 [K19477; EC 2.7.11.12]
PTHLH (128047855): parathyroid hormone-related hormone [K22608]
HAMP (128063891): hepcidin [K23106]
UCN (128056086): urocortin [K23142]
GUCA2A (128045755): guanylate cyclase activator 2 [K25556]
GUCA2B (128045766): guanylate cyclase activator 2 [K25556]

Name of this pathway: Hormone signaling - Budorcas taxicolor (takin)
KEGG pathway btax04081
Class: Environmental Information Processing > Signaling molecules and interaction
